# Protein modification > phosphorylation > CMGC protein kinase superfamily > CDK protein kinase families > protein kinase (CDKC)

Organism: Tripterygium wilfordii
Source: MapMan bin assignment (PLAZA 5.0)

Genes assigned to this bin (3):
- TWI53G0036
- TWI74G1406
- TWI79G0628

Identifier: 18.4.3.1.3
Parent bin: Protein modification > phosphorylation > CMGC protein kinase superfamily > CDK protein kinase families
